Pathway: Pentose phosphate pathway - Sinorhizobium prairiense
KEGG pathway spre00030
Organism: Sinorhizobium prairiense (Prokaryotes > Bacteria > Alphaproteobacteria > Sinorhizobium)
Derived from the reference map by orthology, which does not show that the pathway is active here.
Only part of this genome's gene assignments is listed here.
Class: Metabolism > Carbohydrate metabolism

[Pentose phosphate pathway, oxidative phase, glucose-6P => ribulose-5P (module M00006, complete in this genome)]
(1) beta-D-Glucose 6-phosphate => D-Glucono-1,5-lactone 6-phosphate. beta-D-Glucose 6-phosphate + NADP+ <=> D-Glucono-1,5-lactone 6-phosphate + NADPH + H+ (R02736, EC 1.1.1.363, 1.1.1.49). Catalysed by glucose-6-phosphate 1-dehydrogenase: zwf (N0Q91_14500). Alternatively: beta-D-Glucose 6-phosphate + NAD+ <=> D-Glucono-1,5-lactone 6-phosphate + NADH + H+ (R10907, EC 1.1.1.363). Catalysed by glucose-6-phosphate 1-dehydrogenase: zwf.
(2) D-Glucono-1,5-lactone 6-phosphate => 6-Phospho-D-gluconate. D-Glucono-1,5-lactone 6-phosphate + H2O <=> 6-Phospho-D-gluconate (R02035, EC 3.1.1.31). Catalysed by 6-phosphogluconolactonase: pgl (N0Q91_14505).
(3) 6-Phospho-D-gluconate => D-Ribulose 5-phosphate. 6-Phospho-D-gluconate + NADP+ <=> D-Ribulose 5-phosphate + CO2 + NADPH + H+ (R01528, EC 1.1.1.44). Catalysed by 6-phosphogluconate dehydrogenase: gndA (N0Q91_07845). Alternatively: 6-Phospho-D-gluconate + NAD+ <=> D-Ribulose 5-phosphate + CO2 + NADH + H+ (R10221, EC 1.1.1.343). Catalysed by 6-phosphogluconate dehydrogenase: gndA.

[Pentose phosphate pathway, non-oxidative phase, fructose-6P => ribose-5P (module M00007, complete in this genome)]
(1) D-Fructose 6-phosphate + D-Glyceraldehyde 3-phosphate <=> D-Erythrose 4-phosphate + D-Xylulose 5-phosphate (R01067, EC 2.2.1.1). Catalysed by transketolase: tkt (N0Q91_03835), tkt (N0Q91_26805).
(2) D-Erythrose 4-phosphate + D-Fructose 6-phosphate <=> Sedoheptulose 7-phosphate + D-Glyceraldehyde 3-phosphate. Sedoheptulose 7-phosphate + D-Glyceraldehyde 3-phosphate <=> D-Erythrose 4-phosphate + D-Fructose 6-phosphate (R08575, EC 2.2.1.2). Catalysed by transaldolase: fsa (N0Q91_19240).
(3) Sedoheptulose 7-phosphate + D-Glyceraldehyde 3-phosphate <=> D-Ribose 5-phosphate + D-Xylulose 5-phosphate (R01641, EC 2.2.1.1). Catalysed by transketolase: tkt.
(4) D-Xylulose 5-phosphate <=> D-Ribulose 5-phosphate. Reaction R01529.
(5) D-Ribulose 5-phosphate <=> D-Ribose 5-phosphate. D-Ribose 5-phosphate <=> D-Ribulose 5-phosphate (R01056, EC 5.3.1.6). Catalysed by ribose 5-phosphate isomerase A: rpiA (N0Q91_08260); ribose 5-phosphate isomerase B: rpiB (N0Q91_27645).

[Pentose phosphate pathway (Pentose phosphate cycle) (module M00004, partly present)]
(1) beta-D-Glucose 6-phosphate => D-Glucono-1,5-lactone 6-phosphate. Reaction R02736 (zwf), as in step 1 of module M00006. Alternatively: Reaction R10907 (zwf), as in step 1 of module M00006.
(2) D-Glucono-1,5-lactone 6-phosphate => 6-Phospho-D-gluconate. Reaction R02035 (pgl), as in step 2 of module M00006.
(3) 6-Phospho-D-gluconate => D-Ribulose 5-phosphate. Reaction R01528 (gndA), as in step 3 of module M00006. Alternatively: Reaction R10221 (gndA), as in step 3 of module M00006.
(4) D-Ribulose 5-phosphate <=> D-Xylulose 5-phosphate. Reaction R01529.
(5) From the product of step 3: D-Ribulose 5-phosphate <=> D-Ribose 5-phosphate. Reaction R01056 (rpiA, rpiB), as in step 5 of module M00007.
(6) D-Ribose 5-phosphate + D-Xylulose 5-phosphate <=> Sedoheptulose 7-phosphate + D-Glyceraldehyde 3-phosphate. Reaction R01641 (tkt), as in step 3 of module M00007.
(7) Sedoheptulose 7-phosphate + D-Glyceraldehyde 3-phosphate <=> D-Erythrose 4-phosphate + D-Fructose 6-phosphate. Reaction R08575 (fsa), as in step 2 of module M00007.
(8) D-Erythrose 4-phosphate + D-Xylulose 5-phosphate <=> D-Fructose 6-phosphate + D-Glyceraldehyde 3-phosphate. Reaction R01067 (tkt), as in step 1 of module M00007.
(9) D-Fructose 6-phosphate <=> alpha-D-Glucose 6-phosphate. alpha-D-Glucose 6-phosphate <=> D-Fructose 6-phosphate (R13199, EC 5.3.1.9). Catalysed by glucose-6-phosphate isomerase: pgi (N0Q91_01505).
(10) alpha-D-Glucose 6-phosphate <=> beta-D-Glucose 6-phosphate (R02739, EC 5.3.1.9). Catalysed by glucose-6-phosphate isomerase: pgi.

[Further reactions]
* 6-Phospho-D-gluconate => 2-Dehydro-3-deoxy-6-phospho-D-gluconate. 6-Phospho-D-gluconate <=> 2-Dehydro-3-deoxy-6-phospho-D-gluconate + H2O (R02036, EC 4.2.1.12). Catalysed by phosphogluconate dehydratase: edd (N0Q91_14510).
* alpha-D-Glucose 6-phosphate <=> beta-D-Fructose 6-phosphate (R02740, EC 5.3.1.9). Catalysed by glucose-6-phosphate isomerase: pgi.
* alpha-D-Ribose 1-phosphate <=> D-Ribose 5-phosphate (R01057, EC 5.4.2.7). Catalysed by phosphopentomutase: N0Q91_17255.
* 2-Deoxy-D-ribose 1-phosphate <=> 2-Deoxy-D-ribose 5-phosphate (R02749, EC 5.4.2.7). Catalysed by phosphopentomutase: N0Q91_17255.
* D-Ribose 1,5-bisphosphate => 5-Phospho-alpha-D-ribose 1-diphosphate. D-Ribose 1,5-bisphosphate + ATP <=> 5-Phospho-alpha-D-ribose 1-diphosphate + ADP (R06836, EC 2.7.4.23). Catalysed by ribose 1,5-bisphosphokinase: phnN (N0Q91_31210).

[Modules complete in this genome]
* Pentose phosphate pathway, oxidative phase, glucose-6P => ribulose-5P (M00006)
* Pentose phosphate pathway, non-oxidative phase, fructose-6P => ribose-5P (M00007)
* Entner-Doudoroff pathway, glucose-6P => glyceraldehyde-3P + pyruvate (M00008)
